Clusters of the STRING functional association network
Organism: Escherichia coli O157:H7 str. EDL933

4Fe-4S binding domain, and Anaerobic respiration: napC, napB, napH, napG, napA
Mixed, incl. Polysulphide reductase, NrfD, and Cytochrome C assembly protein: nrfA, nrfB, nrfC, nrfD, nrfE, nrfF, nrfG
NapC/NirT cytochrome c family, N-terminal region, and trimethylamine-N-oxide reductase (cytochrome c) activity: torC, torA, torD, bisZ, yecK
Mixed, incl. Molybdopterin oxidoreductase Fe4S4 domain, and Anaerobic electron transport chain: ybbB, dmsA, dmsB, dmsC, fdnI, fdnH, fdnG, ynfF_2, ynfF_3, ynfG_2, ynfH_1, dmsD, selD, ynfH_2, dmsB-2, ynfF_4, yiaI, selB, selA, fdhE, fdoI, fdoH, fdoG, fdhD
Mixed, incl. Selenium, and Formate oxidation: ybbB, fdnI, fdnH, fdnG, selD, selB, selA, fdhE, fdoI, fdoH, fdoG, fdhD
Formate dehydrogenase (NAD+) activity, and Formate oxidation: fdhE, fdoI, fdoH, fdoG, fdhD
Dimethyl sulfoxide reductase activity, and Anaerobic electron transport chain: dmsA, dmsB, dmsC, ynfF_2, ynfF_3, ynfG_2, ynfH_1, dmsD, ynfH_2, dmsB-2, ynfF_4
Anaerobic electron transport chain, and Dimethyl sulfoxide reductase activity: dmsA, dmsB, dmsC, ynfH_2, dmsB-2, ynfF_4
Dimethyl sulfoxide reductase activity, and Signal sequence binding: ynfF_2, ynfF_3, ynfG_2, ynfH_1, dmsD
DNA topoisomerase type II (double strand cut, ATP-hydrolyzing) activity: yacG, gyrA, parC, parE, gyrB
Nitrate metabolic process: narK, narG, narH, narJ, narI, ychS, narU, narZ, narY, narW, narV, yddE, nirB, nirD, nirC
Nitrate metabolic process: narK, narG, narH, narJ, narI, narU, narZ, narY, narW, narV
Nitrate reductase complex, and Nitrate import: narK, narG, narH, narJ, narI
Nitrate reductase complex, and Nitrate import: narU, narZ, narY, narW, narV
Mixed, incl. NADH dehydrogenase (ubiquinone) activity, and Protein maturation: hyaA, hyaB, hyaC, hyaD, hyaE, hyaF, hyfA, hyfB, hyfC, hyfD, hyfE, hyfF, hyfG, hyfH, hyfI, hyfJ, hyfR, focB, hypF, hydN, hycI, hycH, hycG, hycF, hycE, hycD, hycC, hycB, hycA, Z4034, hypA, hypB, hypC, hypD, hypE, fhlA, ygfS, hybG, hybF, hybE, hybD, hybC, hybB, hybA, hybO, fdhF
Mixed, incl. NADH dehydrogenase (ubiquinone) activity, and 4Fe-4S binding domain: hyfA, hyfB, hyfC, hyfD, hyfE, hyfF, hyfG, hyfH, hyfI, hyfJ, hyfR, focB, hydN, hycI, hycH, hycG, hycF, hycE, hycD, hycC, hycB, hycA, fhlA, fdhF
Mixed, incl. 4Fe-4S binding domain, and NADH dehydrogenase (ubiquinone) activity: hydN, hycI, hycH, hycG, hycF, hycE, hycD, hycC, hycB, hycA, fdhF
Mixed, incl. 4Fe-4S binding domain, and NADH dehydrogenase: hycG, hycF, hycE, hycD, hycC, hycB
Mixed, incl. Proton-conducting membrane transporter, and NADH dehydrogenase: hyfA, hyfB, hyfC, hyfD, hyfE, hyfF, hyfG, hyfH, hyfI, hyfJ, hyfR, focB
Mixed, incl. Proton-conducting membrane transporter, and NADH dehydrogenase: hyfB, hyfC, hyfE, hyfF, hyfG, hyfI
Mixed, incl. Ferredoxin hydrogenase activity, and Protein maturation: hyaA, hyaB, hyaC, hyaD, hyaE, hyaF, hypF, hypA, hypB, hypC, hypD, hypE, hybG, hybF, hybE, hybD, hybC, hybB, hybA, hybO
Mixed, incl. Ferredoxin hydrogenase activity, and Hydrogenase maturation protease: hyaA, hyaB, hyaC, hyaD, hyaE, hyaF, hybG, hybF, hybE, hybD, hybC, hybB, hybA, hybO
Mixed, incl. Hydrogenase (acceptor) activity, and Polysulphide reductase, NrfD: hybE, hybD, hybC, hybB, hybA, hybO
Mixed, incl. Transcriptional regulator, and Ribosomal large subunit binding: ychF, pth, prfA, hemK, ychQ, ychA, yeeN
Ferredoxin hydrogenase activity, and Hydrogenase maturation protease: hyaA, hyaB, hyaC, hyaD, hyaF
AIR synthase related protein, N-terminal domain, and Protein maturation: hypA, hypB, hypC, hypD, hypE
Mixed, incl. Iron-sulfur cluster assembly, and Molybdopterin cofactor metabolic process: mog, yabH, yadR, yajK, ybeW, modF, modE, modA, modB, modC, ybhA, moaA, moaB, moaC, moaD, moaE, ybhL, moeB, moeA, ycbX, ynhA, sufS, ynhC, ynhD, ynhE, ydiC, bcr, yfhJ, fdx, hscA, yfhE, yfhF, iscU, yfhO, iscR, csdA, ygdK, ygdL, yhgI, yhhP, cyaY, mobB, mobA, yiiM
Iron-sulfur cluster assembly, and tRNA thio-modification: yabH, yadR, yajK, ybeW, ynhA, sufS, ynhC, ynhD, ynhE, ydiC, yfhJ, fdx, hscA, yfhE, yfhF, iscU, yfhO, iscR, csdA, ygdK, ygdL, yhgI, yhhP, cyaY
Iron-sulfur cluster assembly, and tRNA thio-modification: yajK, yfhJ, fdx, hscA, yfhE, yfhF, iscU, yfhO, iscR, yhhP, cyaY
Iron-sulfur cluster assembly: yfhJ, fdx, hscA, yfhE, iscU
Iron-sulfur cluster assembly, and Aminotransferase class-V: ynhA, sufS, ynhC, ynhD, ynhE, ydiC
Molybdopterin cofactor metabolic process, and Molybdate ion transport: mog, modF, modE, modA, modB, modC, ybhA, moaA, moaB, moaC, moaD, moaE, moeB, moeA, ycbX, mobB, mobA, yiiM
Molybdopterin cofactor metabolic process: mog, moaA, moaB, moaC, moaD, moaE, moeB, moeA, ycbX, mobB, mobA, yiiM
Molybdenum cofactor biosynthesis: mog, moaA, moaB, moaC, moaE, moeA
Molybdate ion transport: modF, modE, modA, modB, modC
Thiamine metabolism, and Thiamine transport: yabJ, yabK, tbpA, thiL, ycfN, yegW, yegX, thiD, thiM, Z3269, thiH, thiG, thiS, thiF, thiE, thiC, yjeQ
Thiamine metabolism: thiL, ycfN, thiD, thiM, thiH, thiG, thiS, thiF, thiE, thiC, yjeQ
Thiamine biosynthetic process, and ThiS family: thiH, thiG, thiS, thiF, thiC
Mostly uncharacterized, incl. Domain of unknown function (DUF1737), and Cell-substrate adhesion: yagU, ybcH, nfrA, nfrB, ybeS, ybhM, ybjX, Z1133, Z1349, ycdP, ycdQ, ycdR, ycdS, ycgK, yddA, yddB, pqqL, Z2377, Z2542, yoaF, Z3107, Z3135, yegI, yegK, yegL, yehI, yfaL, Z3531, yfbM, yfgH, Z3927, ypjA, ygjV, rhsA, yibA, yibJ, yibG, htrL, yihF, yihL, yihM, yihN, yjcF, Z5932, Z6054
Mostly uncharacterized, incl. Cell-substrate adhesion, and Bacterial Ig-like domain (group 1): yagU, ybcH, nfrA, nfrB, ybeS, ybhM, Z1133, ycdP, ycdQ, ycdR, ycdS, yddA, yddB, pqqL, Z2542, Z3135, yehI, yfaL, ypjA, rhsA, yibA, yibJ, yibG, htrL, yihF, yihL, yihM, yihN, yjcF, Z5932
